Thiamine metabolism - Streptococcus parasuis
KEGG pathway spab00730
Organism: Streptococcus parasuis (Prokaryotes > Bacteria > Bacilli > Streptococcus)
Projected from a reference pathway through KEGG orthologs, so not all of it need apply to this organism.
Class: Metabolism > Metabolism of cofactors and vitamins

Thiamine salvage pathway, HMP/HET => TMP (module M00899, complete in this genome):
1. 5-(2-Hydroxyethyl)-4-methylthiazole => 4-Methyl-5-(2-phosphooxyethyl)thiazole. ATP + 5-(2-Hydroxyethyl)-4-methylthiazole <=> ADP + 4-Methyl-5-(2-phosphooxyethyl)thiazole (R04448, EC 2.7.1.50). Catalysed by hydroxyethylthiazole kinase: thiM (KQ224_01805).
2. New starting compound: 4-Amino-5-hydroxymethyl-2-methylpyrimidine => 4-Amino-2-methyl-5-(phosphooxymethyl)pyrimidine. ATP + 4-Amino-5-hydroxymethyl-2-methylpyrimidine <=> ADP + 4-Amino-2-methyl-5-(phosphooxymethyl)pyrimidine (R03471, EC 2.7.1.49). Catalysed by hydroxymethylpyrimidine/phosphomethylpyrimidine kinase: thiD (KQ224_01810).
3. 4-Amino-2-methyl-5-(phosphooxymethyl)pyrimidine => 4-Amino-5-hydroxymethyl-2-methylpyrimidine diphosphate. ATP + 4-Amino-2-methyl-5-(phosphooxymethyl)pyrimidine <=> ADP + 4-Amino-5-hydroxymethyl-2-methylpyrimidine diphosphate (R04509, EC 2.7.4.7). Catalysed by hydroxymethylpyrimidine/phosphomethylpyrimidine kinase: thiD.
4. 4-Amino-5-hydroxymethyl-2-methylpyrimidine diphosphate + 4-Methyl-5-(2-phosphooxyethyl)thiazole => Thiamin monophosphate. 4-Amino-5-hydroxymethyl-2-methylpyrimidine diphosphate + 4-Methyl-5-(2-phosphooxyethyl)thiazole <=> Diphosphate + Thiamin monophosphate (R03223, EC 2.5.1.3). Catalysed by thiamine-phosphate pyrophosphorylase: thiE (KQ224_01800).

Further reactions:
  Adenylyl-[sulfur-carrier protein] => Thiocarboxy-[sulfur-carrier protein]. [Enzyme]-S-sulfanylcysteine + Adenylyl-[sulfur-carrier protein] + Reduced acceptor <=> AMP + Thiocarboxy-[sulfur-carrier protein] + [Enzyme]-cysteine + Acceptor (R07461, EC 2.8.1.4). Catalysed by tRNA uracil 4-sulfurtransferase: thiI (KQ224_00655).
  4-Amino-5-hydroxymethyl-2-methylpyrimidine diphosphate + 2-(2-Carboxy-4-methylthiazol-5-yl)ethyl phosphate => Thiamin monophosphate. 4-Amino-5-hydroxymethyl-2-methylpyrimidine diphosphate + 2-(2-Carboxy-4-methylthiazol-5-yl)ethyl phosphate <=> Thiamin monophosphate + Diphosphate + CO2 (R10712, EC 2.5.1.3). Catalysed by thiamine-phosphate pyrophosphorylase: thiE.
  Thiamin monophosphate => Thiamine. Thiamin monophosphate + H2O <=> Thiamine + Orthophosphate (R02135, EC 3.1.3.100). Catalysed by ribosome biogenesis GTPase / thiamine phosphate phosphatase: rsgA (KQ224_05820).
  Thiamine => Thiamin diphosphate. ATP + Thiamine <=> AMP + Thiamin diphosphate (R00619, EC 2.7.6.2). Catalysed by thiamine pyrophosphokinase: KQ224_05810.
  Thiamin diphosphate => Thiamin monophosphate. Thiamin diphosphate + H2O <=> Thiamin monophosphate + Orthophosphate (R00615, EC 3.6.1.-). Catalysed by ribosome biogenesis GTPase / thiamine phosphate phosphatase: rsgA.
  Thiamin diphosphate => Thiamin triphosphate. Thiamin diphosphate + ADP <=> Thiamin triphosphate + AMP (R11319, EC 2.7.4.3). Catalysed by adenylate kinase: KQ224_07260.
  [Enzyme]-cysteine + L-Cysteine => [Enzyme]-S-sulfanylcysteine. [Enzyme]-cysteine + L-Cysteine <=> [Enzyme]-S-sulfanylcysteine + L-Alanine (R07460, EC 2.8.1.7). Catalysed by cysteine desulfurase: KQ224_00650, KQ224_01490.

Modules complete in this genome:
  Thiamine salvage pathway, HMP/HET => TMP (M00899)
